EMBL GEMs Granulicella tundricola MP5ACTX9: Nitrogen metabolism
Organism: Granulicella tundricola MP5ACTX9
10 reactions and 8 genes.
The model file names no subsystems; reactions are grouped by the subsystem or pathway that their identifiers have in BiGG, VMH, KEGG or MetaCyc, so a group may be only a fragment of its pathway.

1. Agmatine deaminase, EC 3.5.3.12
   Agmatine + H2O → H+ + Ammonium + N-Carbamoylputrescine  (cytosol)
   Genes: WP_013579746.1

2. N-carbamoylputrescine amidohydrolase
   2 H+ + 2 H2O + N-Carbamoylputrescine → Bicarbonate + Ammonium + Putrescine  (cytosol)
   Genes: WP_013579755.1

3. Allantoinase, EC 3.5.2.5
   Allantoin + H2O → Allantoate + H+  (cytosol)
   Genes: WP_013579824.1 or WP_013581207.1

4. L-glutamate ferredoxin oxidoreductase, EC 1.4.7.1
   2-Oxoglutarate + L-Glutamine + 2 H+ + 2 Reduced ferredoxin → 2 L-Glutamate + 2 Oxidized ferredoxin  (cytosol)
   Genes: WP_013580262.1

5. Carboxylic acid dissociation
   CO2 + H2O ⇌ Carbonic acid  (cytosol)
   Genes: WP_013582056.1

6. Ferredoxin-nitrate reductase, EC 1.7.7.2
   2 H+ + Nitrate + 2 Reduced ferredoxin → H2O + Nitrite + 2 Oxidized ferredoxin  (cytosol)
   Genes: WP_013578530.1

7. Ferredoxin-Nitrite Reductase, EC 1.7.7.1
   8 H+ + Nitrite + 6 Reduced ferredoxin → 2 H2O + Ammonium + 6 Oxidized ferredoxin  (cytosol)
   Genes: WP_013580449.1

8. Nitrate reductase (Menaquinol-8) (periplasm), EC 1.7.99.4
   Menaquinol 8 [cytosol] + Nitrate [periplasm] → Menaquinone 8 [cytosol] + H2O [periplasm] + Nitrite [periplasm]

9. Nitrite Reductase (Ubiquinole-8, periplasm)
   3 Ubiquinol-8 [cytosol] + 2 H+ [periplasm] + Nitrite [periplasm] → 3 Ubiquinone-8 [cytosol] + 2 H2O [periplasm] + Ammonium [periplasm]

10. Ureidoglycolate hydrolase, EC 3.5.3.19
   2 H+ + H2O + (-)-Ureidoglycolate → CO2 + Glyoxylate + 2 Ammonium  (cytosol)

Genes: WP_013579746.1, WP_013579824.1, WP_013581207.1, WP_013579755.1, WP_013580262.1, WP_013582056.1, WP_013578530.1, WP_013580449.1